L-homocysteine biosynthesis in Volvox carteri f. nagariensis

Class: Amino-acid biosynthesis. Proteins placed by automatic annotation (unreviewed entries).

Sub-pathway: L-homocysteine from S-adenosyl-L-homocysteine
Step 1 of 1: adenosylhomocysteinase (EC 3.13.2.1). Genes: VOLCADRAFT_74602 (D8TV30)
  S-adenosyl-L-homocysteine + H2O = L-homocysteine + adenosine [RHEA:21708]
